Organism: Durio zibethinus
Source: MapMan bin assignment (PLAZA 5.0)

Nucleoporin (1):
Duzib168G1306

Nucleoporin (1):
Duzib168G1263

MapMan bin: Protein translocation > nucleus > nucleocytoplasmic transport > nuclear pore complex (NPC) > cytoplasmic filaments
Identifier: 23.5.1.1.7
Parent bin: Protein translocation > nucleus > nucleocytoplasmic transport > nuclear pore complex (NPC)
Child terms with annotated genes: Protein translocation > nucleus > nucleocytoplasmic transport > nuclear pore complex (NPC) > cytoplasmic filaments > nucleoporin (NUP214) (1); Protein translocation > nucleus > nucleocytoplasmic transport > nuclear pore complex (NPC) > cytoplasmic filaments > nucleoporin (CG1) (1)
